PlantSEED subsystem: Branched-chain amino acid metabolism

Organism: Sorghum bicolor. PlantSEED functional roles with their genes and reactions; genes were assigned by protein similarity to curated Arabidopsis enzymes.

Methionine gamma-lyase (EC 4.4.1.11)
  genes: Sobic.001G116100
  H2O + L-Methionine <=> NH3 + 2-Oxobutyrate + MTTL
Acetolactate synthase large subunit (EC 2.2.1.6)
  genes: Sobic.004G155800
  2 Pyruvate + H+ => CO2 + (S)-2-Acetolactate
  Pyruvate + H+ + 2-Oxobutyrate => CO2 + 2-Aceto-2-hydroxybutanoate
Acetolactate synthase small subunit (EC 2.2.1.6)
  genes: Sobic.004G210000, Sobic.005G082200
  2 Pyruvate + H+ => CO2 + (S)-2-Acetolactate
  Pyruvate + H+ + 2-Oxobutyrate => CO2 + 2-Aceto-2-hydroxybutanoate
Ketol-acid reductoisomerase (EC 1.1.1.86)
  genes: Sobic.003G239900, Sobic.009G239900
  NADPH + H+ + 2-Aceto-2-hydroxybutanoate <=> NADP + 2,3-Dihydroxy-3-methylvalerate
  NADP + DIOH-ISOVALERATE <=> NADPH + H+ + (S)-2-Acetolactate
Dihydroxy-acid dehydratase (EC 4.2.1.9)
  genes: Sobic.007G167800
  DIOH-ISOVALERATE => H2O + 3-Methyl-2-oxobutanoate
  2,3-Dihydroxy-3-methylvalerate => H2O + 3MOP
Branched-chain alpha-keto acid dehydrogenase, E1 component, alpha subunit (EC 1.2.4.4)
  genes: Sobic.008G062200
  NAD + CoA + 4MOP <=> NADH + CO2 + Isovaleryl-CoA
  NAD + CoA + 3MOP <=> NADH + CO2 + 2-Methylbutyryl-CoA
  NAD + CoA + 3-Methyl-2-oxobutanoate <=> NADH + CO2 + Isobutyryl-CoA
Branched-chain alpha-keto acid dehydrogenase, E1 component, beta subunit (EC 1.2.4.4)
  genes: Sobic.002G046800
  NAD + CoA + 4MOP <=> NADH + CO2 + Isovaleryl-CoA
  NAD + CoA + 3MOP <=> NADH + CO2 + 2-Methylbutyryl-CoA
  NAD + CoA + 3-Methyl-2-oxobutanoate <=> NADH + CO2 + Isobutyryl-CoA
Dihydrolipoamide acyltransferase component of branched-chain alpha-keto acid dehydrogenase complex (EC 2.3.1.168)
  genes: Sobic.003G148800
  NAD + CoA + 4MOP <=> NADH + CO2 + Isovaleryl-CoA
  NAD + CoA + 3MOP <=> NADH + CO2 + 2-Methylbutyryl-CoA
  NAD + CoA + 3-Methyl-2-oxobutanoate <=> NADH + CO2 + Isobutyryl-CoA
Dihydrolipoamide dehydrogenase of branched-chain alpha-keto acid dehydrogenase (EC 1.8.1.4)
  genes: Sobic.003G152900, Sobic.009G054600
  NAD + CoA + 4MOP <=> NADH + CO2 + Isovaleryl-CoA
  NAD + CoA + 3MOP <=> NADH + CO2 + 2-Methylbutyryl-CoA
  NAD + CoA + 3-Methyl-2-oxobutanoate <=> NADH + CO2 + Isobutyryl-CoA
Threonine dehydratase biosynthetic (EC 4.3.1.19)
  genes: Sobic.001G116100
  L-Threonine => NH3 + 2-Oxobutyrate
Branched-chain amino acid aminotransferase (EC 2.6.1.42)
  genes: Sobic.001G305600, Sobic.001G447500, Sobic.001G540100, Sobic.006G176600
  2-Oxoglutarate + L-Valine <=> L-Glutamate + 3-Methyl-2-oxobutanoate
  2-Oxoglutarate + L-Isoleucine <=> L-Glutamate + 3MOP
  2-Oxoglutarate + L-Leucine <=> L-Glutamate + 4MOP
2-isopropylmalate synthase (EC 2.3.3.13)
  genes: Sobic.005G030100, Sobic.008G012400
  CoA + H+ + 2-Isopropylmalate <=> H2O + Acetyl-CoA + 3-Methyl-2-oxobutanoate
3-isopropylmalate dehydratase large subunit (EC 4.2.1.33)
  genes: Sobic.004G023900
  3-Isopropylmalate <=> H2O + 2-Isopropylmaleate
  2-Isopropylmalate <=> H2O + 2-Isopropylmaleate
3-isopropylmalate dehydratase small subunit (EC 4.2.1.33)
  genes: Sobic.004G296800
  3-Isopropylmalate <=> H2O + 2-Isopropylmaleate
  2-Isopropylmalate <=> H2O + 2-Isopropylmaleate
3-isopropylmalate dehydrogenase (EC 1.1.1.85)
  genes: Sobic.006G275800
  NAD + 3-Isopropylmalate <=> NADH + H+ + 2-isopropyl-3-oxosuccinate

Class: Amino acids

MetaCyc pathways covered: L-isoleucine biosynthesis I (from threonine); L-leucine biosynthesis; L-valine biosynthesis